A6IYD8
Organism: Rattus norvegicus (translated from human by orthology)
Evidence: text mining, prediction, high-throughput screens or automatic expansion of pathway diagrams; not curated as such by hand
Identifier: A6IYD8

Text-mined or predicted regulation:
1. A0A8I5ZRK0 induces transcription of A6IYD8 [ExTRI; PMID 24293545]
2. Myc (Myc proto-oncogene protein) induces transcription of A6IYD8 [TFactS, DoRothEA confidence D; PMID 11983916]
3. Transcription factors without a cited paper, each regulates transcription of A6IYD8: A0A8I5ZJF5 [JASPAR, ReMap, DoRothEA confidence C]; A0A8I5ZMQ8, E2f4, Esr1, Ets1, Fos, Foxa1, Gata2, Hnf4a, Mitf, Tfap2c [PAZAR, DoRothEA confidence D]; A6IBW0 [ENCODE-proximal]; A6K2T4, Cebpd, Cux1, Klf6, Mxi1, Nrf1, Sox9, Sp4, Tbp, Tfap2a, Zfx, Zhx2 [ReMap, DoRothEA confidence D]; Nfe2l2, Nfya [ARACNe-GTEx, ReMap, DoRothEA confidence C]; Nfyb [HOCOMOCO, JASPAR, ReMap, DoRothEA confidence C]